MITF-M-dependent gene expression

Organism: Caenorhabditis elegans
Source: Reactome R-CEL-9856651

Inferred computationally, by protein orthology, from the curated human pathway; names of forms and residue numbers follow that pathway's proteins.

References, PMID: 1321344, 21258399, 25670789, 8164694, 8262050, 31123060, 19995375, 18786412, 30548162, 8265351, 7969139, 12730698, 33438577, 9819381, 24443471, 31575676

Parent pathway: MITF-M-regulated melanocyte development
Child pathways:
- Regulation of MITF-M-dependent genes involved in cell cycle and proliferation
- Regulation of MITF-M-dependent genes involved in apoptosis

Members (sub-pathways included) (6): hda-3, hint-1, hlh-30, hmp-2, pop-1, sin-3